Pathway: Penicillin and cephalosporin biosynthesis - Delftia acidovorans
KEGG pathway dac00311
Organism: Delftia acidovorans (Prokaryotes > Bacteria > Betaproteobacteria > Delftia)
Projected from a reference pathway through KEGG orthologs, so not all of it need apply to this organism.
Class: Metabolism > Biosynthesis of other secondary metabolites

Penicillins (Penams) and cephalosporins (cephems) are beta-lactam antibiotics containing 6-aminopenicillanate (6-APA) and 7-aminocephalosporanate (7-ACA) nuclei, respectively. 6-APA and 7-ACA are key intermediates for a variety of semisynthetic penicillin and cephalosporin derivatives. Penicillins are produced only by fungi, while cephalosporins (including cephamycins) are produced by fungi and bacteria. Both antibiotics are synthesized from L-2-aminoadipate, L-cysteine and L-valine through a common pathway. It starts with the condensation of these three amino acids by the non-ribosomal peptide synthetase to form the tripeptide delta-(L-2-aminoadipyl)-L-cysteinyl-D-valine (ACV). The linear ACV tripeptide is then converted to bicyclic isopenicillin N by isopenicillin N synthase, in which the beta-lactam ring is formed. Isopenicillin N is the branch point of penicillin and cephalosporin pathways.

Reactions
- Penicillin => 6-Aminopenicillanate. Penicillin + H2O <=> Carboxylate + 6-Aminopenicillanate (R02170, EC 3.5.1.11). Catalysed by penicillin G amidase: Daci_4805.
- Penicillin => Penicilloic acid. Penicillin + H2O <=> Penicilloic acid (R06363, EC 3.5.2.6). Catalysed by beta-lactamase class A: Daci_4574.
